One subsystem of EMBL GEMs Halobacillus kuroshimensis DSM 18393, a genome-scale metabolic model of Halobacillus kuroshimensis DSM 18393: 41 reactions and 45 genes.
The model file names no subsystems; reactions are grouped by the subsystem or pathway that their identifiers have in BiGG, VMH, KEGG or MetaCyc, so a group may be only a fragment of its pathway.

1. Acetaldehyde reversible transport
   Acetaldehyde [extracellular space] <-> Acetaldehyde [cytosol]
   Genes: none (spontaneous)

2. Adenine transport in via proton symport
   Adenine [extracellular space] + H+ [extracellular space] -> Adenine [cytosol] + H+ [cytosol]
   Genes: WP_051254725.1

3. L alanine reversible transport via proton symport
   L-Alanine [extracellular space] + H+ [extracellular space] <-> L-Alanine [cytosol] + H+ [cytosol]
   Genes: WP_027953870.1 or WP_027955917.1 or WP_051254548.1 or WP_084163212.1

4. Alanine-Sodium symporter
   L-Alanine [extracellular space] + Sodium [extracellular space] -> L-Alanine [cytosol] + Sodium [cytosol]
   Genes: WP_027953870.1 or WP_027956164.1

5. L arganine reversible transport via proton symport
   L-Arginine [extracellular space] + H+ [extracellular space] -> L-Arginine [cytosol] + H+ [cytosol]
   Genes: WP_027955035.1 or WP_084163212.1

6. Benzoate transport (diffusion)
   Benzoate [extracellular space] <-> Benzoate [cytosol]
   Genes: none (spontaneous)

7. Lysine/Cadaverine antiporter
   1,5-Diaminopentane [cytosol] + H+ [extracellular space] + L-Lysine [extracellular space] -> H+ [cytosol] + L-Lysine [cytosol] + 1,5-Diaminopentane [extracellular space]

8. Choline transport via proton symport
   Choline [extracellular space] + H+ [extracellular space] <-> Choline [cytosol] + H+ [cytosol]
   Genes: WP_035532572.1

9. CO2 transporter via diffusion
   CO2 [extracellular space] <-> CO2 [cytosol]
   Genes: none (spontaneous)

10. Cytidine transport in via sodium symport
   Cytidine [extracellular space] + Sodium [extracellular space] -> Cytidine [cytosol] + Sodium [cytosol]
   Genes: WP_027956613.1

11. Deoxyadenosine transport in via proton symport
   Deoxyadenosine [extracellular space] + H+ [extracellular space] -> Deoxyadenosine [cytosol] + H+ [cytosol]
   Genes: WP_027953697.1 or WP_027956613.1

12. Deoxycytidine transport in via proton symport
   Deoxycytidine [extracellular space] + H+ [extracellular space] -> Deoxycytidine [cytosol] + H+ [cytosol]
   Genes: WP_027953697.1 or WP_027954611.1 or WP_027956613.1

13. D lactate transport via proton symport
   H+ [extracellular space] + D-Lactate [extracellular space] <-> H+ [cytosol] + D-Lactate [cytosol]
   Genes: WP_027953953.1 or WP_084163201.1

14. Deoxyribose transport via ABC system
   ATP [cytosol] + H2O [cytosol] + Deoxyribose [extracellular space] -> ADP [cytosol] + H+ [cytosol] + Phosphate [cytosol] + Deoxyribose [cytosol]
   Genes: WP_027953927.1 and WP_027953928.1 and WP_027953930.1 and WP_051254585.1

15. Deoxyuridine transport in via proton symport
   Deoxyuridine [extracellular space] + H+ [extracellular space] -> Deoxyuridine [cytosol] + H+ [cytosol]
   Genes: WP_027953697.1 or WP_027956613.1

16. Glyceraldehyde facilitated diffusion
   D-Glyceraldehyde [extracellular space] <-> D-Glyceraldehyde [cytosol]
   Genes: WP_027954946.1

17. Glycolate transport via proton symport, reversible
   Glycolate [extracellular space] + H+ [extracellular space] <-> Glycolate [cytosol] + H+ [cytosol]
   Genes: WP_027953953.1 or WP_027954910.1

18. Glycerol transport via channel
   Glycerol [cytosol] <-> Glycerol [extracellular space]
   Genes: WP_027954946.1

19. Glycine reversible transport via proton symport
   Glycine [extracellular space] + H+ [extracellular space] <-> Glycine [cytosol] + H+ [cytosol]
   Genes: WP_027953870.1 or WP_027955917.1 or WP_084163212.1

20. Guanine reversible transport via proton symport
   Guanine [extracellular space] + H+ [extracellular space] -> Guanine [cytosol] + H+ [cytosol]
   Genes: WP_027955711.1 or WP_027956620.1 or WP_051254725.1

21. H2O transport via diffusion
   H2O [extracellular space] <-> H2O [cytosol]
   Genes: none (spontaneous)

22. H2St
   Hydrogen sulfide [extracellular space] <-> Hydrogen sulfide [cytosol]
   Genes: none (spontaneous)

23. Hypoxanthine reversible transport via proton symport
   H+ [extracellular space] + Hypoxanthine [extracellular space] -> H+ [cytosol] + Hypoxanthine [cytosol]
   Genes: WP_027955711.1 or WP_027956620.1

24. Potassium reversible transport  via proton symport
   H+ [extracellular space] + Potassium [extracellular space] -> H+ [cytosol] + Potassium [cytosol]
   Genes: WP_027953988.1 and WP_027954042.1

25. L lactate reversible transport via proton symport
   H+ [extracellular space] + L-Lactate [extracellular space] <-> H+ [cytosol] + L-Lactate [cytosol]
   Genes: WP_027953953.1 or WP_027954910.1

26. Sodium proton antiporter  HNA is 11
   Sodium [cytosol] + H+ [extracellular space] -> H+ [cytosol] + Sodium [extracellular space]
   Genes: WP_027953337.1 or WP_027953551.1 or WP_027954299.1 or WP_027955320.1 or WP_027955321.1 or WP_027955322.1 or WP_027955323.1 or WP_027955324.1 or WP_027955325.1 or WP_027956246.1 or WP_027956570.1 or WP_027956623.1

27. Sodium proton antiporter (H:NA is 1.5)
   2 Sodium [cytosol] + 3 H+ [extracellular space] -> 3 H+ [cytosol] + 2 Sodium [extracellular space]
   Genes: WP_027956149.1

28. Ammonia reversible transport
   Ammonium [extracellular space] <-> Ammonium [cytosol]
   Genes: WP_035532866.1 (can also be spontaneous)

29. NO transport (diffusion)
   Nitric oxide [extracellular space] <-> Nitric oxide [cytosol]

30. O2 transport  diffusion
   O2 [extracellular space] <-> O2 [cytosol]
   Genes: none (spontaneous)

31. Phosphate reversible transport via symport
   H+ [extracellular space] + Phosphate [extracellular space] <-> H+ [cytosol] + Phosphate [cytosol]
   Genes: WP_027956252.1 or WP_035531387.1

32. Pantothenate sodium symporter
   Sodium [extracellular space] + (R)-Pantothenate [extracellular space] <-> Sodium [cytosol] + (R)-Pantothenate [cytosol]
   Genes: WP_027953626.1

33. L proline reversible transport via proton symport
   H+ [extracellular space] + L-Proline [extracellular space] <-> H+ [cytosol] + L-Proline [cytosol]
   Genes: WP_027953633.1 or WP_027955737.1 or WP_027956098.1 or WP_084163212.1

34. Na+/Proline-L symporter
   Sodium [extracellular space] + L-Proline [extracellular space] -> Sodium [cytosol] + L-Proline [cytosol]
   Genes: WP_027955737.1

35. Spermidine transport out via proton antiport
   Spermidine [cytosol] + H+ [extracellular space] -> H+ [cytosol] + Spermidine [extracellular space]
   Genes: WP_084163232.1

36. Succinate transport via proton symport
   H+ [extracellular space] + Succinate [extracellular space] <-> H+ [cytosol] + Succinate [cytosol]
   Genes: WP_027953910.1

37. Thymidine transport in via sodium symport
   Sodium [extracellular space] + Thymidine [extracellular space] -> Sodium [cytosol] + Thymidine [cytosol]
   Genes: WP_027956613.1

38. Thiamine transport in via proton symport
   H+ [extracellular space] + Thiamin [extracellular space] -> H+ [cytosol] + Thiamin [cytosol]

39. Urea transport via facilitate diffusion
   Urea [extracellular space] <-> Urea [cytosol]
   Genes: WP_027954946.1

40. Uridine transport in via proton symport
   H+ [extracellular space] + Uridine [extracellular space] -> H+ [cytosol] + Uridine [cytosol]
   Genes: WP_027953697.1 or WP_027954611.1 or WP_027956613.1

41. Uridine transport in via sodium symport
   Sodium [extracellular space] + Uridine [extracellular space] -> Sodium [cytosol] + Uridine [cytosol]
   Genes: WP_027956613.1

Subsystem: Transport, extracellular